Pathway: Polyketide sugar unit biosynthesis - Lysobacter capsici
KEGG pathway lcp00523
Organism: Lysobacter capsici (Prokaryotes > Bacteria > other Gammaproteobacteria > Lysobacter)
Projected from a reference pathway through KEGG orthologs, so not all of it need apply to this organism.
Class: Metabolism > Metabolism of terpenoids and polyketides

dTDP-L-Rha biosynthesis, Glc-1P => dTDP-L-Rha (module M00793, complete in this genome)
1) D-Glucose 1-phosphate => dTDP-glucose. dTTP + D-Glucose 1-phosphate <=> Diphosphate + dTDP-glucose (R02328, EC 2.7.7.24). Catalysed by glucose-1-phosphate thymidylyltransferase: rfbA (LC55x_1561).
2) dTDP-glucose => dTDP-4-oxo-6-deoxy-D-glucose. dTDP-glucose <=> dTDP-4-oxo-6-deoxy-D-glucose + H2O (R06513, EC 4.2.1.46). Catalysed by dTDP-glucose 4,6-dehydratase: rfbB (LC55x_1560).
3) dTDP-4-oxo-6-deoxy-D-glucose <=> dTDP-4-dehydro-beta-L-rhamnose (R06514, EC 5.1.3.13). Catalysed by dTDP-4-dehydrorhamnose 3,5-epimerase: rfbC (LC55x_1562).
4) dTDP-4-dehydro-beta-L-rhamnose => dTDP-L-rhamnose. dTDP-L-rhamnose + NADP+ <=> dTDP-4-dehydro-beta-L-rhamnose + NADPH + H+ (R02777, EC 1.1.1.133). Catalysed by dTDP-4-dehydrorhamnose reductase: rfbD (LC55x_1563).

Compounds on the reference map, across all species
D-Glucose 1-phosphate; dTDP-4-dehydro-beta-L-rhamnose; dTDP-glucose; dTDP-6-deoxy-beta-L-talose; dTDP-L-rhamnose; dTDP-4-amino-4,6-dideoxy-D-glucose; dTDP-D-glucuronate; dTDP-3,4-dioxo-2,6-dideoxy-D-glucose; dTDP-D-fucose; dTDP-4-dimethylamino-4,6-dideoxy-5-C-methyl-D-allose; dTDP-4-oxo-5-C-methyl-L-rhamnose; dTDP-4-amino-4,6-dideoxy-5-C-methyl-D-allose; dTDP-4-oxo-6-deoxy-D-glucose; dTDP-3-oxo-6-deoxy-D-glucose; dTDP-3-oxo-4,6-dideoxy-D-glucose; dTDP-3-amino-3,4,6-trideoxy-D-glucose; dTDP-D-desosamine; dTDP-6-deoxy-D-allose; dTDP-3-methyl-4-oxo-2,6-dideoxy-L-allose; dTDP-L-mycarose; Maltol; dTDP-L-megosamine; dTDP-L-olivose; dTDP-L-oleandrose; dTDP-4-oxo-2,6-dideoxy-D-glucose; dTDP-3-amino-3,6-dideoxy-D-glucose; dTDP-4-oxo-6-deoxy-D-allose; dTDP-4-oxo-2,6-dideoxy-L-mannose; dTDP-4-oxo-2,6-dideoxy-D-allose; dTDP-D-mycaminose; dTDP-3-amino-2,3,6-trideoxy-4-keto-D-glucose; dTDP-5-dimethyl-L-lyxose; dTDP-3-oxo-2,6-dideoxy-D-glucose; dTDP-2,6-dideoxy-D-kanosamine; dTDP-D-angolosamine; dTDP-4-oxo-2,3,6-trideoxy-D-glucose; dTDP-4-amino-2,3,4,6-tetradeoxy-D-glucose; dTDP-D-forosamine; dTDP-3-methyl-4-oxo-2,6-dideoxy-D-glucose; dTDP-3-amino-3,6-dideoxy-alpha-D-galactopyranose; dTDP-3-dimethylamino-3,6-dideoxy-alpha-D-galactopyranose; dTDP-3-dehydro-6-deoxy-alpha-D-galactopyranose; dTDP-3-acetamido-3,6-dideoxy-alpha-D-galactopyranose; dTDP-alpha-D-fucofuranose; dTDP-3-O-methyl-4-oxo-2,6-dideoxy-L-mannose; dTDP-3-N,N-dimethylamino-2,3,6-trideoxy-4-keto-D-glucose; dTDP-3-N,N-dimethylamino-4-oxo-2,3,6-trideoxy-L-allose; dTDP-4-hydroxyamino-4,6-dideoxy-alpha-D-glucose; dTDP-4-deoxy-4-thio-alpha-D-digitoxose; dTDP-3-O-methyl-beta-L-rhamnose; dTDP-4-oxo-alpha-D-xylose; dTDP-4-oxo-2-deoxy-alpha-D-pentos-2-ene; dTDP-4-oxo-2-deoxy-beta-L-xylose; dTDP-4-amino-2,4-dideoxy-beta-L-xylose; dTDP-4-methylamino-2,4-dideoxy-beta-L-xylose; dTDP-4-ethylamino-3-O-methyl-2,4-dideoxy-L-threo-pentopyranose; dTDP-3-methyl-4-oxo-alpha-D-ribopyranose; dTDP-madurosamine

Modules complete in this genome
  dTDP-L-Rha biosynthesis, Glc-1P => dTDP-L-Rha (M00793)

Related pathways
  Novobiocin biosynthesis; Amino sugar and nucleotide sugar metabolism; Streptomycin biosynthesis
